SH3YL1: predicted functional interactions
Reactome functional interaction network. Organism: Homo sapiens.

SH3YL1 has a predicted functional interaction (classifier score) with SYNJ1 (0.89).